Organism: Corynebacterium uterequi. Proteins placed by automatic annotation (unreviewed entries).

Sub-pathway: CoA from (R)-pantothenate
Step 1 of 5: pantothenate kinase (EC 2.7.1.33). Genes: coaA (CUTER_03840, A0A0G3HBU9)
  (R)-pantothenate + ATP = (R)-4'-phosphopantothenate + ADP + H(+) [RHEA:16373]
Step 3 of 5: phosphopantothenoylcysteine decarboxylase (EC 4.1.1.36); phosphopantothenate--cysteine ligase (CTP) (EC 6.3.2.5). Genes: coaBC (CUTER_05920, A0A0G3HEN8)
  N-[(R)-4-phosphopantothenoyl]-L-cysteine + H(+) = (R)-4'-phosphopantetheine + CO2 [RHEA:16793]
  (R)-4'-phosphopantothenate + L-cysteine + CTP = N-[(R)-4-phosphopantothenoyl]-L-cysteine + CMP + diphosphate + H(+) [RHEA:19397]
Step 4 of 5: pantetheine-phosphate adenylyltransferase (EC 2.7.7.3). Genes: coaD (CUTER_04895, A0A0G3HC67)
  (R)-4'-phosphopantetheine + ATP + H(+) = 3'-dephospho-CoA + diphosphate [RHEA:19801]
Step 5 of 5: dephospho-CoA kinase (EC 2.7.1.24). Genes: coaE (CUTER_04965, A0A0G3HCG1)
  3'-dephospho-CoA + ATP = ADP + CoA + H(+) [RHEA:18245]

Pathway: coenzyme A biosynthesis (cofactor biosynthesis) in Corynebacterium uterequi.
